Calcium signaling pathway - Loxodonta africana (African savanna elephant)
KEGG pathway lav04020
Organism: Loxodonta africana (African savanna elephant) (Eukaryotes > Animals > Mammals > Proboscidea)
Derived from the reference map by orthology, which does not show that the pathway is active here.
Class: Environmental Information Processing > Signal transduction

## Interactions and regulation (reference wiring, genes placed by orthology)
- Key: -> activation, -| inhibition, => induced expression, =| repressed expression, --- binding, -+- dissociation, ..> indirect effect, -/- lost interaction, ... state change.
- SLC8A1/SLC8A2/SLC8A3 is linked to Sodium cation and Calcium cation (relation type not given)
- Calcium cation is linked to PLCD3/PLCD1/PLCD4 and MCU (relation type not given)
- PLCD3/PLCD1/PLCD4 is linked to ITPR1/ITPR2/ITPR3 via D-myo-Inositol 1,4,5-trisphosphate
- PLCD3/PLCD1/PLCD4 is linked to PRKCA/PRKCB/PRKCG via Diacylglycerol
- ITPR1/ITPR2/ITPR3 is linked to Calcium cation (relation type not given)
- PRKCA/PRKCB/PRKCG is linked to Calcium cation (relation type not given)
- CHRM1 group (CHRM1, CHRM3, CHRM5, ADRB1, ADRB2, ADRB3, DRD1, HRH2, HTR4, HTR5A, HTR6, HTR7, ADORA2A, ADORA2B, DRD5) -> GNAL/100655206 [GNAS]/100669226 [GNAS]
- GNAL/100655206 [GNAS]/100669226 [GNAS] -> ADCY1 group (ADCY1, ADCY2, ADCY3, ADCY4, ADCY7, ADCY8, ADCY9)
- ADCY1 group is linked to PRKACB/PRKACA via 3',5'-Cyclic AMP
- PRKACB/PRKACA -| PLN (phosphorylation)
- PLN -| ATP2A2/ATP2A3/ATP2A1
- ATP2A2/ATP2A3/ATP2A1 is linked to Calcium cation (relation type not given)
- ATP2B2 group (ATP2B2, ATP2B4, ATP2B3, ATP2B1) is linked to Calcium cation (relation type not given)
- STIM1/STIM2 -> ORAI1/ORAI2/ORAI3
- ORAI1/ORAI2/ORAI3 is linked to Calcium cation (relation type not given)
- SLN/MRLN/ARLN -| ATP2A2/ATP2A3/ATP2A1
- The complex of VDAC1/VDAC2/VDAC3 + PPIF + SLC25A6 group (SLC25A6, SLC25A4, SLC25A5, SLC25A31) is linked to Calcium cation (relation type not given)
- TNNC1/TNNC2 is linked to Calcium cation (relation type not given)
- CACNA1D/CACNA1F/CACNA1S is linked to Calcium cation (relation type not given)
- CACNA1D/CACNA1F/CACNA1S -> RYR1/RYR3/100676989 [RYR2]
- RYR1/RYR3/100676989 [RYR2] is linked to Calcium cation (relation type not given)
- CACNA1A/CACNA1B/CACNA1E is linked to Calcium cation (relation type not given)
- CACNA1G/CACNA1H/CACNA1I is linked to Calcium cation (relation type not given)
- GRIN1 group (GRIN1, GRIN2B, GRIN2C, GRIN2D, GRIN3A, P2RX1, P2RX2, P2RX3, P2RX4, P2RX5, P2RX6, P2RX7, 100656157 [CHRNA7]) is linked to Calcium cation (relation type not given)
- HRC --- TRDN
- HRC --- ATP2A2/ATP2A3/ATP2A1
- PHKG2 group (PHKG2, PHKG1, PHKA2, PHKA1, PHKB) --- CALM3 group (CALM3, CALML3, CALM1, CALM2, CALML4, 100658208 [CALM])
- CALM3 group -> MYLK2/MYLK4/MYLK; PDE1A/PDE1C/PDE1B; ADCY1/ADCY3/ADCY8
- CALM3 group is linked to Calcium cation (relation type not given)
- CALM3 group --- NOS1/NOS2/NOS3
- PPP3CA group (PPP3CA, PPP3CC, PPP3CB, PPP3R2, PPP3R1) --- CALM3 group
- PPP3CA group -> NFATC1 group (NFATC1, NFATC2, NFATC3, NFATC4); TFEB (dephosphorylation)
- CAMK1D group (CAMK1D, CAMK1, CAMK1G, CAMK2G, CAMK2B, CAMK2D, CAMK2A, CAMK4) --- CALM3 group
- EGF group (EGF, TGFA, PDGFB, PDGFD, PDGFC, FGF1, FGF2, FGF5, FGF20, FGF18, FGF16, FGF8, FGF10, FGF4, FGF6, FGF22, FGF9, FGF7, FGF17, FGF21, FGF23, VEGFA, VEGFB, VEGFC, VEGFD, NGF, HGF, MST1, GDNF) -> EGFR group (EGFR, ERBB2, ERBB3, ERBB4, PDGFRA, PDGFRB, FGFR1, FGFR2, FGFR3, FGFR4, FLT1, FLT4, KDR, NTRK1, NTRK2, NTRK3, MET, MST1R, RET)
- EGFR group -> PLCG1/PLCG2
- PLCG1/PLCG2 is linked to ITPR1/ITPR2/ITPR3 via D-myo-Inositol 1,4,5-trisphosphate
- PLCG1/PLCG2 is linked to PRKCA/PRKCB/PRKCG via Diacylglycerol
- F2R group (F2R, BDKRB1, BDKRB2, CHRM1, CHRM2, CHRM3, ADRA1A, ADRA1B, HRH1, HTR2C, HTR2A, HTR2B, AGTR1, GRPR, CCKAR, CCKBR, CXCR4, EDNRA, EDNRB, NTSR1, TACR1, TACR2, TACR3, AVPR1A, AVPR1B, OXTR, LHCGR, PTGER1, PTGER3, PTGFR, TBXA2R, PTAFR, TRHR, LTB4R2, CYSLTR1, CYSLTR2, GRM5) -> GNAQ/GNA11/GNA14
- GNAQ/GNA11/GNA14 -> PLCB3 group (PLCB3, PLCB2, PLCB4, PLCB1)
- PLCB3 group is linked to ITPR1/ITPR2/ITPR3 via D-myo-Inositol 1,4,5-trisphosphate
- PLCB3 group is linked to PRKCA/PRKCB/PRKCG via Diacylglycerol
- 100676739 [TRBV]/111749403 [TRBV] -> PLCG1/PLCG2
- 104847364 [IGH] -> PLCG1/PLCG2
- PLCE1 is linked to ITPR1/ITPR2/ITPR3 via D-myo-Inositol 1,4,5-trisphosphate
- PLCE1 is linked to PRKCA/PRKCB/PRKCG via Diacylglycerol
- PLCE1 is linked to 3',5'-Cyclic AMP (relation type not given)
- PLCZ1 is linked to ITPR1/ITPR2/ITPR3 via D-myo-Inositol 1,4,5-trisphosphate
- PLCZ1 is linked to PRKCA/PRKCB/PRKCG via Diacylglycerol
- CASQ1/CASQ2 --- the complex of TRDN + ASPH + RYR1/RYR3/100676989 [RYR2]
- PTK2B is linked to Calcium cation (relation type not given)
- CD38 is linked to RYR1/RYR3/100676989 [RYR2] via Cyclic ADP-ribose
- CD38 is linked to ATP and NADH (relation type not given)
- CD38 is linked to TPCN1/TPCN2 via Nicotinic acid adenine dinucleotide phosphate
- TPCN1/TPCN2 is linked to Calcium cation (relation type not given)
- SPHK1/SPHK2 is linked to Sphingosine 1-phosphate (relation type not given)
- 1-Phosphatidyl-1D-myo-inositol 3,5-bisphosphate is linked to TPCN1/TPCN2 and MCOLN1/MCOLN2/MCOLN3 (relation type not given)
- MCOLN1/MCOLN2/MCOLN3 is linked to Calcium cation (relation type not given)
- ITPKB/ITPKC/ITPKA is linked to Calcium cation (relation type not given)

## Genes
- ASPH (100670793): aspartate beta-hydroxylase [K00476; EC 1.14.11.16]
- PHKG2 (100660711): phosphorylase b kinase gamma catalytic chain, liver/testis isoform isoform X1 [K00871; EC 2.7.11.19]
- PHKG1 (100663820): phosphorylase b kinase gamma catalytic chain, skeletal muscle/heart isoform isoform X2 [K00871; EC 2.7.11.19]
- MYLK2 (100656405): LOW QUALITY PROTEIN: myosin light chain kinase 2, skeletal/cardiac muscle [K00907; EC 2.7.11.18]
- MYLK4 (100665634): myosin light chain kinase family member 4 [K00907; EC 2.7.11.18]
- MYLK (100677183): myosin light chain kinase, smooth muscle isoform X2 [K00907; EC 2.7.11.18]
- ITPKB (100660678): 1D-myo-inositol-triphosphate 3-kinase [K00911; EC 2.7.1.127]
- ITPKC (100665454): 1D-myo-inositol-triphosphate 3-kinase [K00911; EC 2.7.1.127]
- ITPKA (100673124): 1D-myo-inositol-triphosphate 3-kinase [K00911; EC 2.7.1.127]
- PLCG1 (100677739): 1-phosphatidylinositol 4,5-bisphosphate phosphodiesterase gamma-1 isoform X1 [K01116; EC 3.1.4.11]
- CD38 (100660287): ADP-ribosyl cyclase/cyclic ADP-ribose hydrolase 1 [K01242; EC 3.2.2.6, 2.4.99.20]
- CALM3 (100657612): calmodulin [K02183]
- 100658208: calmodulin [K02183]
- CALML3 (100658962): calmodulin-like protein 3 [K02183]
- CALM1 (100663507): calmodulin-1 [K02183]
- CALM2 (100664679): calmodulin-2 [K02183]
- CALML4 (100669885): calmodulin-like protein 4 isoform X1 [K02183]
- NGF (100654499): beta-nerve growth factor [K02582]
- PRKCA (100665537): protein kinase C alpha type isoform X1 [K02677; EC 2.7.11.13]
- NTRK1 (100668650): LOW QUALITY PROTEIN: high affinity nerve growth factor receptor [K03176; EC 2.7.10.1]
- F2R (100668995): proteinase-activated receptor 1 [K03914]
- BDKRB1 (100674513): B1 bradykinin receptor [K03915]
- BDKRB2 (100666730): B2 bradykinin receptor [K03916]
- CHRM1 (100674374): LOW QUALITY PROTEIN: muscarinic acetylcholine receptor M1 [K04129]
- CHRM2 (100666496): muscarinic acetylcholine receptor M2 [K04130]
- CHRM3 (100667215): muscarinic acetylcholine receptor M3 [K04131]
- CHRM5 (100656243): muscarinic acetylcholine receptor M5 [K04133]
- ADRA1A (100668259): alpha-1A adrenergic receptor [K04135]
- ADRA1B (100675999): alpha-1B adrenergic receptor [K04136]
- ADRB1 (100654973): LOW QUALITY PROTEIN: beta-1 adrenergic receptor [K04141]
- ADRB2 (100664615): beta-2 adrenergic receptor [K04142]
- ADRB3 (100674524): beta-3 adrenergic receptor [K04143]
- DRD1 (100668498): D(1A) dopamine receptor [K04144]
- HRH1 (100655259): histamine H1 receptor [K04149]
- HRH2 (100659681): histamine H2 receptor isoform X1 [K04150]
- HTR2C (100667129): 5-hydroxytryptamine receptor 2C [K04157]
- HTR2A (100667507): 5-hydroxytryptamine receptor 2A [K04157]
- HTR2B (100673510): 5-hydroxytryptamine receptor 2B [K04157]
- HTR4 (100664328): 5-hydroxytryptamine receptor 4 isoform X1 [K04160]
- HTR5A (100675464): 5-hydroxytryptamine receptor 5A [K04161]
- HTR6 (100673490): 5-hydroxytryptamine receptor 6 [K04162]
- HTR7 (100657918): 5-hydroxytryptamine receptor 7 [K04163]
- AGTR1 (100659079): type-1 angiotensin II receptor [K04166]
- GRPR (100662023): gastrin-releasing peptide receptor [K04169]
- CXCR4 (100660744): C-X-C chemokine receptor type 4 [K04189]
- CCKAR (100666827): cholecystokinin receptor type A [K04194]
- CCKBR (100668730): gastrin/cholecystokinin type B receptor isoform X1 [K04195]
- EDNRA (100654723): endothelin-1 receptor [K04197]
- EDNRB (100654118): endothelin receptor type B isoform X1 [K04198]
- NTSR1 (100675814): neurotensin receptor type 1 [K04211]
- TACR1 (100660401): substance-P receptor [K04222]
- TACR2 (100669374): substance-K receptor [K04223]
- TACR3 (100672428): neuromedin-K receptor [K04224]
- AVPR1A (100665477): vasopressin V1a receptor [K04226]
- AVPR1B (100657922): vasopressin V1b receptor [K04227]
- OXTR (100659244): oxytocin receptor [K04229]
- LHCGR (100675687): lutropin-choriogonadotropic hormone receptor [K04248]
- PTGER1 (100675204): LOW QUALITY PROTEIN: prostaglandin E2 receptor EP1 subtype [K04258]
- PTGER3 (100675292): prostaglandin E2 receptor EP3 subtype [K04260]
- PTGFR (100658292): prostaglandin F2-alpha receptor [K04262]
- TBXA2R (100654741): LOW QUALITY PROTEIN: thromboxane A2 receptor [K04264]
- ADORA2A (100653783): adenosine receptor A2a [K04266]
- ADORA2B (100675139): adenosine receptor A2b [K04267]
- PTAFR (100656982): platelet-activating factor receptor [K04279]
- TRHR (100656485): thyrotropin-releasing hormone receptor isoform X1 [K04282]
- LTB4R2 (100674957): leukotriene B4 receptor 2 [K04297]
- CYSLTR1 (111751378): cysteinyl leukotriene receptor 1 [K04322]
- CYSLTR2 (100673485): cysteinyl leukotriene receptor 2 [K04323]
- CACNA1A (100655176): LOW QUALITY PROTEIN: voltage-dependent P/Q-type calcium channel subunit alpha-1A [K04344]
- PRKACB (100656966): cAMP-dependent protein kinase catalytic subunit beta isoform X1 [K04345; EC 2.7.11.11]
- PRKACA (100674245): cAMP-dependent protein kinase catalytic subunit alpha [K04345; EC 2.7.11.11]
- PPP3CA (100661626): serine/threonine-protein phosphatase 2B catalytic subunit alpha isoform [K04348; EC 3.1.3.16]
- PPP3CC (100664832): serine/threonine-protein phosphatase 2B catalytic subunit gamma isoform isoform X1 [K04348; EC 3.1.3.16]
- PPP3CB (100677352): serine/threonine-protein phosphatase 2B catalytic subunit beta isoform isoform X1 [K04348; EC 3.1.3.16]
- EGF (100670137): LOW QUALITY PROTEIN: pro-epidermal growth factor [K04357]
- FGF5 (100656129): fibroblast growth factor 5 [K04358]
- FGF20 (100656791): fibroblast growth factor 20 [K04358]
- FGF18 (100656834): LOW QUALITY PROTEIN: fibroblast growth factor 18 [K04358]
- FGF16 (100658495): LOW QUALITY PROTEIN: fibroblast growth factor 16 [K04358]
- FGF8 (100662939): fibroblast growth factor 8 [K04358]
- FGF10 (100663120): fibroblast growth factor 10 [K04358]
- FGF4 (100668860): fibroblast growth factor 4 [K04358]
- FGF6 (100668915): fibroblast growth factor 6 [K04358]
- FGF22 (100669156): LOW QUALITY PROTEIN: fibroblast growth factor 22 [K04358]
- FGF9 (100671479): fibroblast growth factor 9 [K04358]
- FGF7 (100672847): fibroblast growth factor 7 [K04358]
- FGF17 (100675766): fibroblast growth factor 17 isoform X1 [K04358]
- NTRK2 (100675363): LOW QUALITY PROTEIN: BDNF/NT-3 growth factors receptor [K04360; EC 2.7.10.1]
- EGFR (100659125): epidermal growth factor receptor isoform X1 [K04361; EC 2.7.10.1]
- FGFR1 (100662289): fibroblast growth factor receptor 1 isoform X3 [K04362; EC 2.7.10.1]
- PDGFRA (100670735): platelet-derived growth factor receptor alpha isoform X1 [K04363; EC 2.7.10.1]
- NFATC1 (100655623): nuclear factor of activated T-cells, cytoplasmic 1 isoform X3 [K04446]
- CAMK2G (100653927): calcium/calmodulin-dependent protein kinase type II subunit gamma isoform X1 [K04515; EC 2.7.11.17]
- CAMK2B (100658516): calcium/calmodulin-dependent protein kinase type II subunit beta [K04515; EC 2.7.11.17]
- CAMK2D (100663321): calcium/calmodulin-dependent protein kinase type II subunit delta isoform X2 [K04515; EC 2.7.11.17]
- CAMK2A (104846071): calcium/calmodulin-dependent protein kinase type II subunit alpha [K04515; EC 2.7.11.17]
- GRM5 (100676641): LOW QUALITY PROTEIN: metabotropic glutamate receptor 5 [K04604]
- 100655206: guanine nucleotide-binding protein G(s) subunit alpha isoform X1 [K04632]
- 100669226: neuroendocrine secretory protein 55-like [K04632]
- GNAL (100665771): guanine nucleotide-binding protein G(olf) subunit alpha isoform X1 [K04633]
- GNAQ (100656672): guanine nucleotide-binding protein G(q) subunit alpha isoform X1 [K04634]
- GNA11 (100675896): guanine nucleotide-binding protein subunit alpha-11 [K04635]
- GNA14 (100657905): guanine nucleotide-binding protein subunit alpha-14 [K04636]
- SPHK1 (100668199): sphingosine kinase 1 isoform X1 [K04718; EC 2.7.1.91]
- SPHK2 (100676401): LOW QUALITY PROTEIN: sphingosine kinase 2 [K04718; EC 2.7.1.91]
- 100656157: nicotinic acetylcholine receptor alpha-7 [K04809]
- CACNA1B (100660444): voltage-dependent N-type calcium channel subunit alpha-1B [K04849]
- CACNA1D (100659992): LOW QUALITY PROTEIN: voltage-dependent L-type calcium channel subunit alpha-1D [K04851]
- CACNA1E (100663606): LOW QUALITY PROTEIN: voltage-dependent R-type calcium channel subunit alpha-1E [K04852]
- CACNA1F (100674649): LOW QUALITY PROTEIN: voltage-dependent L-type calcium channel subunit alpha-1F [K04853]
- CACNA1G (100666554): voltage-dependent T-type calcium channel subunit alpha-1G isoform X1 [K04854]
- CACNA1H (100675598): LOW QUALITY PROTEIN: voltage-dependent T-type calcium channel subunit alpha-1H [K04855]
- CACNA1I (100660332): LOW QUALITY PROTEIN: voltage-dependent T-type calcium channel subunit alpha-1I [K04856]
- CACNA1S (100673089): LOW QUALITY PROTEIN: voltage-dependent L-type calcium channel subunit alpha-1S [K04857]
- ITPR1 (100665028): LOW QUALITY PROTEIN: inositol 1,4,5-trisphosphate receptor type 1 [K04958]
- ITPR2 (100667845): inositol 1,4,5-trisphosphate receptor type 2 [K04959]
- ITPR3 (100659666): LOW QUALITY PROTEIN: inositol 1,4,5-trisphosphate receptor type 3 [K04960]
- RYR1 (100655020): LOW QUALITY PROTEIN: ryanodine receptor 1 [K04961]
- 100676989: ryanodine receptor 2 [K04962]
- RYR3 (100663737): LOW QUALITY PROTEIN: ryanodine receptor 3 [K04963]
- MCOLN1 (100669517): mucolipin-1 isoform X10 [K04992]
- MCOLN2 (100667025): mucolipin 2 [K04993]
- MCOLN3 (100655549): mucolipin 3 [K04994]
- ERBB2 (100662583): receptor tyrosine-protein kinase erbB-2 isoform X2 [K05083; EC 2.7.10.1]
- ERBB3 (100668973): LOW QUALITY PROTEIN: receptor tyrosine-protein kinase erbB-3 [K05084; EC 2.7.10.1]
- ERBB4 (100656755): receptor tyrosine-protein kinase erbB-4 [K05085; EC 2.7.10.1]
- PDGFRB (100671240): platelet-derived growth factor receptor beta isoform X1 [K05089; EC 2.7.10.1]
- FGFR2 (100664128): fibroblast growth factor receptor 2 isoform X1 [K05093; EC 2.7.10.1]
- FGFR3 (100674054): fibroblast growth factor receptor 3 isoform X1 [K05094; EC 2.7.10.1]
- FGFR4 (100672193): fibroblast growth factor receptor 4 isoform X1 [K05095; EC 2.7.10.1]
- FLT1 (100668928): vascular endothelial growth factor receptor 1 [K05096; EC 2.7.10.1]
- FLT4 (100677038): LOW QUALITY PROTEIN: vascular endothelial growth factor receptor 3 [K05097; EC 2.7.10.1]
- KDR (100656232): LOW QUALITY PROTEIN: vascular endothelial growth factor receptor 2 [K05098; EC 2.7.10.1]
- MET (100656285): hepatocyte growth factor receptor isoform X1 [K05099; EC 2.7.10.1]
- MST1R (100670516): LOW QUALITY PROTEIN: macrophage-stimulating protein receptor [K05100; EC 2.7.10.1]
- NTRK3 (100676434): NT-3 growth factor receptor isoform X4 [K05101; EC 2.7.10.1]
- RET (100672176): LOW QUALITY PROTEIN: proto-oncogene tyrosine-protein kinase receptor Ret [K05126; EC 2.7.10.1]
- GRIN1 (100663779): glutamate receptor ionotropic, NMDA 1 [K05208]
- GRIN2B (100660738): LOW QUALITY PROTEIN: glutamate receptor ionotropic, NMDA 2B [K05210]
- GRIN2C (100656237): LOW QUALITY PROTEIN: glutamate receptor ionotropic, NMDA 2C [K05211]
- GRIN2D (100653538): LOW QUALITY PROTEIN: glutamate receptor ionotropic, NMDA 2D [K05212]
- GRIN3A (100668524): glutamate receptor ionotropic, NMDA 3A [K05213]
- P2RX1 (100671204): P2X purinoceptor 1 [K05215]
- P2RX2 (100654833): P2X purinoceptor 2 [K05216]
- P2RX3 (100656067): P2X purinoceptor 3 [K05217]
- P2RX4 (100670469): P2X purinoceptor 4 isoform X2 [K05218]
- P2RX5 (100674260): P2X purinoceptor 5 isoform X4 [K05219]
- P2RX7 (100677782): P2X purinoceptor 7 isoform X1 [K05220]
- P2RX6 (100661194): P2X purinoceptor 6 [K05221]
- VEGFA (100661392): vascular endothelial growth factor A [K05448]
- VEGFC (100657845): vascular endothelial growth factor C [K05449]
- VEGFD (100665819): vascular endothelial growth factor D [K05449]
- PDGFD (100661451): platelet-derived growth factor D [K05450]
- PDGFC (100672750): platelet-derived growth factor C [K05450]
- GDNF (100657622): glial cell line-derived neurotrophic factor isoform X1 [K05452]
- HGF (100665493): hepatocyte growth factor [K05460]
- DRD5 (100672434): D(1B) dopamine receptor [K05840]
- SLC8A1 (100658790): sodium/calcium exchanger 1 isoform X2 [K05849]
- SLC8A2 (100661888): sodium/calcium exchanger 2 [K05849]
- SLC8A3 (100666349): sodium/calcium exchanger 3 [K05849]
- ATP2B2 (100655542): plasma membrane calcium-transporting ATPase 2 [K05850; EC 7.2.2.10]
- ATP2B4 (100656297): plasma membrane calcium-transporting ATPase 4 isoform X1 [K05850; EC 7.2.2.10]
- ATP2B3 (100656362): plasma membrane calcium-transporting ATPase 3 [K05850; EC 7.2.2.10]
- ATP2B1 (100656553): plasma membrane calcium-transporting ATPase 1 isoform X1 [K05850; EC 7.2.2.10]
- PLN (100665933): cardiac phospholamban [K05852]
- ATP2A2 (100670753): sarcoplasmic/endoplasmic reticulum calcium ATPase 2 [K05853; EC 7.2.2.10]
- ATP2A3 (100671775): sarcoplasmic/endoplasmic reticulum calcium ATPase 3 isoform X6 [K05853; EC 7.2.2.10]
- ATP2A1 (100676453): sarcoplasmic/endoplasmic reticulum calcium ATPase 1 isoform X2 [K05853; EC 7.2.2.10]
- PLCD3 (100656701): LOW QUALITY PROTEIN: 1-phosphatidylinositol 4,5-bisphosphate phosphodiesterase delta-3 [K05857; EC 3.1.4.11]
- PLCD1 (100660015): 1-phosphatidylinositol 4,5-bisphosphate phosphodiesterase delta-1 [K05857; EC 3.1.4.11]
- PLCD4 (100676480): 1-phosphatidylinositol 4,5-bisphosphate phosphodiesterase delta-4 [K05857; EC 3.1.4.11]
- PLCB3 (100663829): 1-phosphatidylinositol 4,5-bisphosphate phosphodiesterase beta-3 isoform X1 [K05858; EC 3.1.4.11]
- PLCB2 (100668575): LOW QUALITY PROTEIN: 1-phosphatidylinositol 4,5-bisphosphate phosphodiesterase beta-2 [K05858; EC 3.1.4.11]
- PLCB4 (100670617): 1-phosphatidylinositol 4,5-bisphosphate phosphodiesterase beta-4 isoform X3 [K05858; EC 3.1.4.11]
- PLCB1 (100672435): LOW QUALITY PROTEIN: 1-phosphatidylinositol 4,5-bisphosphate phosphodiesterase beta-1 [K05858; EC 3.1.4.11]
- PLCG2 (100658990): 1-phosphatidylinositol 4,5-bisphosphate phosphodiesterase gamma-2 [K05859; EC 3.1.4.11]
- PLCE1 (100677444): LOW QUALITY PROTEIN: 1-phosphatidylinositol 4,5-bisphosphate phosphodiesterase epsilon-1 [K05860; EC 3.1.4.11]
- PLCZ1 (100663854): 1-phosphatidylinositol 4,5-bisphosphate phosphodiesterase zeta-1 [K05861; EC 3.1.4.11]
- VDAC1 (100663098): voltage-dependent anion-selective channel protein 1 [K05862]
- SLC25A6 (100655324): ADP/ATP translocase 3 [K05863]
- SLC25A4 (100662489): LOW QUALITY PROTEIN: ADP/ATP translocase 1 [K05863]
- SLC25A5 (100664844): ADP/ATP translocase 2 [K05863]
- SLC25A31 (100669563): LOW QUALITY PROTEIN: ADP/ATP translocase 4 [K05863]
- TNNC1 (100660968): troponin C, slow skeletal and cardiac muscles isoform X1 [K05865]
- CAMK4 (100671333): calcium/calmodulin-dependent protein kinase type IV isoform X1 [K05869; EC 2.7.11.17]
- PTK2B (100667505): protein-tyrosine kinase 2-beta isoform X1 [K05871; EC 2.7.10.2]
- PPP3R2 (100668807): calcineurin subunit B type 2 [K06268]
- PPP3R1 (111751572): calcineurin subunit B type 1 [K06268]
- 104847364: uncharacterized protein LOC104847364 [K06856]
- PHKA2 (100659362): phosphorylase b kinase regulatory subunit alpha, liver isoform isoform X1 [K07190]
- PHKA1 (100661354): phosphorylase b kinase regulatory subunit alpha, skeletal muscle isoform isoform X3 [K07190]
- PHKB (100662025): phosphorylase b kinase regulatory subunit beta isoform X3 [K07190]
- ADCY1 (100671072): adenylate cyclase type 1 [K08041; EC 4.6.1.1]
- ADCY2 (100673570): LOW QUALITY PROTEIN: adenylate cyclase type 2 [K08042; EC 4.6.1.1]
- ADCY3 (100674724): adenylate cyclase type 3 [K08043; EC 4.6.1.1]
- ADCY4 (100675525): adenylate cyclase type 4 [K08044; EC 4.6.1.1]
- ADCY7 (100653771): adenylate cyclase type 7 isoform X1 [K08047; EC 4.6.1.1]
- ADCY8 (100661616): adenylate cyclase type 8 [K08048; EC 4.6.1.1]
- ADCY9 (100663448): LOW QUALITY PROTEIN: adenylate cyclase type 9 [K08049; EC 4.6.1.1]
- TGFA (100665332): protransforming growth factor alpha [K08774]
- CAMK1D (100653646): calcium/calmodulin-dependent protein kinase type 1D isoform X1 [K08794; EC 2.7.11.17]
- CAMK1 (100661819): calcium/calmodulin-dependent protein kinase type 1 isoform X1 [K08794; EC 2.7.11.17]
- CAMK1G (100666452): calcium/calmodulin-dependent protein kinase I [K08794; EC 2.7.11.17]
- PPIF (100668630): peptidyl-prolyl cis-trans isomerase F, mitochondrial [K09565; EC 5.2.1.8]
- 100676739: T-cell receptor beta chain V region [K10785]
- 111749403: T-cell receptor beta chain V region [K10785]
- TNNC2 (100663610): troponin C, skeletal muscle [K12042]
- NOS1 (100673992): nitric oxide synthase, brain isoform X2 [K13240; EC 1.14.13.39]
- NOS2 (100676634): LOW QUALITY PROTEIN: nitric oxide synthase, inducible [K13241; EC 1.14.13.39]
- NOS3 (100668912): LOW QUALITY PROTEIN: nitric oxide synthase, endothelial [K13242; EC 1.14.13.39]
- PDE1A (100674025): calcium/calmodulin-dependent 3',5'-cyclic nucleotide phosphodiesterase 1A isoform X1 [K13755; EC 3.1.4.17]
- PDE1C (100674033): calcium/calmodulin-dependent 3',5'-cyclic nucleotide phosphodiesterase 1C isoform X1 [K13755; EC 3.1.4.17]
- PDE1B (100677239): calcium/calmodulin-dependent 3',5'-cyclic nucleotide phosphodiesterase 1B isoform X2 [K13755; EC 3.1.4.17]
- TPCN2 (100664499): two pore calcium channel protein 2 [K14077]
- VDAC2 (100667776): voltage-dependent anion-selective channel protein 2 [K15040]
- VDAC3 (100656308): voltage-dependent anion-selective channel protein 3 [K15041]
- TFEB (100669806): transcription factor EB isoform X1 [K15590]
- ORAI1 (100669326): calcium release-activated calcium channel protein 1 [K16056]
- ORAI2 (100666766): protein orai-2 [K16057]
- ORAI3 (100662323): protein orai-3 [K16058]
- STIM1 (100677221): stromal interaction molecule 1 [K16059]
- VEGFB (100668949): vascular endothelial growth factor B isoform X1 [K16858]
- TPCN1 (100676831): two pore calcium channel protein 1 [K16896]
- NFATC2 (100672662): nuclear factor of activated T-cells, cytoplasmic 2 isoform X1 [K17332]
- NFATC3 (100658037): nuclear factor of activated T-cells, cytoplasmic 3 isoform X2 [K17333]
- NFATC4 (100676091): nuclear factor of activated T-cells, cytoplasmic 4 [K17334]
- PDGFB (100663544): platelet-derived growth factor subunit B isoform X2 [K17386]
- STIM2 (100667394): stromal interaction molecule 2 [K18196]
- FGF1 (100663763): fibroblast growth factor 1 [K18496]
- FGF2 (100657533): fibroblast growth factor 2 [K18497]
- PRKCB (100672078): LOW QUALITY PROTEIN: protein kinase C beta type [K19662; EC 2.7.11.13]
- PRKCG (100671733): LOW QUALITY PROTEIN: protein kinase C gamma type [K19663; EC 2.7.11.13]
- MCU (100662469): calcium uniporter protein, mitochondrial [K20858]
- FGF23 (100668635): fibroblast growth factor 23 [K22428]
- FGF21 (100661893): LOW QUALITY PROTEIN: fibroblast growth factor 21 [K22429]
- SLN (111752120): sarcolipin [K22642]
- MRLN (111750358): myoregulin [K22643]
- MST1 (100672232): hepatocyte growth factor-like protein [K23441]
- CASQ2 (100660857): calsequestrin 2 [K23445]
- TRDN (100656542): triadin [K23449]
- HRC (100671830): sarcoplasmic reticulum histidine-rich calcium-binding protein [K23450]
- CASQ1 (100674350): calsequestrin 1 [K23468]
- ARLN (100676138): uncharacterized protein C4orf3 homolog [K26467]
